Mismatch repair - Poseidonibacter lekithochrous
KEGG pathway alk03430
Organism: Poseidonibacter lekithochrous (Prokaryotes > Bacteria > Campylobacterota > Poseidonibacter)
Derived from the reference map by orthology, which does not show that the pathway is active here.
Class: Genetic Information Processing > Replication and repair

Genes:
- ligA (ALEK_1709): DNA ligase, NAD-dependent [K01972; EC 6.5.1.2]
- dnaE (ALEK_3359): DNA polymerase III, alpha subunit [K02337; EC 2.7.7.7]
- dnaN (ALEK_0002): DNA polymerase III, beta subunit [K02338; EC 2.7.7.7]
- holA (ALEK_3092): DNA polymerase III, delta subunit [K02340; EC 2.7.7.7]
- holB (ALEK_1847): DNA polymerase III, delta prime subunit [K02341; EC 2.7.7.7]
- dnaQ1 (ALEK_0753): DNA polymerase III, epsilon subunit [K02342; EC 2.7.7.7]
- dnaQ2 (ALEK_0759): DNA polymerase III, epsilon subunit [K02342; EC 2.7.7.7]
- ALEK_2094: DEDDh 3'-5' exonuclease domain family protein [K02342; EC 2.7.7.7]
- dnaQ3 (ALEK_2479): DNA polymerase III, epsilon subunit [K02342; EC 2.7.7.7]
- dnaX (ALEK_3032): DNA polymerase III, gamma and tau subunits [K02343; EC 2.7.7.7]
- ssb (ALEK_3090): single-strand DNA-binding protein [K03111]
- mutS (ALEK_0726): DNA mismatch repair protein MutS [K03555]
- xseA (ALEK_0692): exodeoxyribonuclease VII, large subunit [K03601; EC 3.1.11.6]
- xseB (ALEK_1621): exodeoxyribonuclease VII, small subunit [K03602; EC 3.1.11.6]
- ALEK_0408: UvrD\/REP family helicase [K03657; EC 5.6.2.4]
- rep (ALEK_0822): ATP-dependent DNA helicase [K03657; EC 5.6.2.4]
- ALEK_2411: type II adenine-specific DNA methyltransferase [K06223; EC 2.1.1.72]
- mutS2 (ALEK_1645): DNA mismatch repair protein MutS2 [K07456]
- recJ (ALEK_3351): single-stranded-DNA-specific exonuclease [K07462; EC 3.1.-.-]
- ALEK_2006: exodeoxyribonuclease X [K10857; EC 3.1.11.-]
